Organism: Planotetraspora thailandica. Proteins placed by automatic annotation (unreviewed entries).

Sub-pathway: phenylpyruvate from prephenate
Step 1 of 1: prephenate dehydratase (EC 4.2.1.51). Genes: pheA (Pth03_45850, A0A8J3XXP0)
  prephenate + H(+) = 3-phenylpyruvate + CO2 + H2O [RHEA:21648]

Pathway: L-phenylalanine biosynthesis (amino-acid biosynthesis) in Planotetraspora thailandica.
